Organism: Dichanthelium oligosanthes
Source: PlantRegMap
Method: promoter motif matches that lie in conserved elements or pass the FunTFBS conservation filter

Targets with a functional binding site (FunTFBS) (12):
Do002776.1 Do005903.1 Do005908.1 Do006119.1 Do007930.1 Do011909.1 Do012418.1 Do018491.1 Do022658.1 Do023783.1 Do026414.1 Do029766.1

Targets with a motif in a conserved element (94):
Do010782.1, Do023048.1, Do002355.1, Do013627.1, Do026946.1, Do019369.1, Do019626.1, Do007245.1, Do022082.1, Do008211.1, Do007325.1, Do006912.1, Do009738.1, Do026565.1, Do002778.1, Do024302.1, Do005050.1, Do015932.1, Do005047.1, Do017678.1, Do002684.1, Do009987.1, Do002102.1, Do001083.1, Do015352.1,
Do013830.1, Do029839.1, Do011569.1, Do004978.1, Do007046.1, Do000700.1, Do012644.1, Do012908.1, Do010758.1, Do021963.1, Do004644.1, Do020698.1, Do012218.1, Do021839.1, Do025166.1, Do023974.1, Do003404.1, Do016926.1, Do020816.1, Do011038.1, Do007508.1, Do015427.1, Do001352.1, Do007337.1, Do007334.1,
Do011948.1, Do016043.1, Do019631.1, Do015266.1, Do006068.1, Do004728.1, Do005382.1, Do007888.1, Do005180.1, Do001170.1, Do000413.1, Do022028.1, Do016973.1, Do012715.1, Do011505.1, Do014628.1, Do006762.1, Do003646.1, Do015021.1, Do029290.1, Do023032.1, Do016175.1, Do020750.1, Do020589.1, Do025402.1,
Do004903.1, Do013781.1, Do016700.1, Do006289.1, Do001286.1, Do024029.1, Do006549.1, Do015761.1, Do005376.1, Do021529.1, Do007936.1, Do028089.1, Do016455.1, Do019351.1, Do020044.1, Do003776.1, Do004228.1, Do018150.1, Do021138.1

Regulon: Do005022.1 targets
